Coenzyme F420 biosynthesis in Wenjunlia vitaminophila

Class: Cofactor biosynthesis. Proteins placed by automatic annotation (unreviewed entries).

Member: phosphoenolpyruvate guanylyltransferase (EC 2.7.7.105). Genes: fbiD (AQ490_01780, A0A0T6LYD3)
  phosphoenolpyruvate + GTP + H(+) = enolpyruvoyl-2-diphospho-5'-guanosine + diphosphate [RHEA:30519]
Other members. Genes: AQ490_22895 (A0A0T6LRV3), AQ490_22900 (A0A0T6LS16)
